One subsystem of EMBL GEMs Rhodoblastus acidophilus DSM 137, a genome-scale metabolic model of Rhodoblastus acidophilus DSM 137: 69 reactions and 58 genes.
The model file names no subsystems; reactions are grouped by the subsystem or pathway that their identifiers have in BiGG, VMH, KEGG or MetaCyc, so a group may be only a fragment of its pathway.

1. 5-dehydro-D-gluconate reductase, EC 1.1.1.69
   5-Dehydro-D-gluconate + H+ + NADPH <-> D-Gluconate + NADP+  (cytosol)
   Genes: WP_088521204.1

2. Arabinose-5-phosphate isomerase, EC 5.3.1.13
   D-Ribulose 5-phosphate <-> D-Arabinose 5-phosphate  (cytosol)
   Genes: WP_088519837.1 or WP_088521242.1

3. N-acetylmuramate 6-phosphate hydrolase, EC 4.2.1.126
   N-acetylmuramate 6-phosphate + H2O -> N-Acetyl-D-glucosamine 6-phosphate + D-Lactate  (cytosol)

4. N-acetylmannosamine 6-phosphate epimerase, EC 5.1.3.9
   N-Acetyl-D-mannosamine 6-phosphate <-> N-Acetyl-D-glucosamine 6-phosphate  (cytosol)

5. Alcohol dehydrogenase (glycerol), EC 1.1.1.72
   D-Glyceraldehyde + H+ + NADH <-> Glycerol + NAD+  (cytosol)
   Genes: WP_088519629.1

6. Aldehyde dehydrogenase (acetaldehyde, NAD), EC 1.2.1.5
   Acetaldehyde + H2O + NAD+ -> Acetate + 2 H+ + NADH  (cytosol)
   Genes: WP_088518579.1 or WP_088519150.1

7. Aldehyde dehydrogenase (acetaldehyde, NADP), EC 1.2.1.5
   Acetaldehyde + H2O + NADP+ -> Acetate + 2 H+ + NADPH  (cytosol)
   Genes: WP_088519150.1

8. Aldehyde dehydrogenase (propanal, NADP)
   H2O + NADP+ + Propanal -> 2 H+ + NADPH + Propionate (n-C3:0)  (cytosol)
   Genes: WP_088519150.1

9. Acetate-CoA ligase (ADP-forming), EC 6.2.1.13
   ATP + CoA + Propionate (n-C3:0) -> ADP + Phosphate + Propanoyl-CoA  (cytosol)
   Genes: WP_088520981.1

10. Pyruvate synthase
   2-Oxobutanoate + CoA + Ferredoxin (oxidized form 4:2) <-> CO2 + H+ + Propanoyl-CoA + Ferredoxin (reduced form 4:2)  (cytosol)

11. 3-methyl-2-oxopentanoate dehydrogenase (ferredoxin)
   (S)-3-Methyl-2-oxopentanoate + CoA + Ferredoxin (oxidized form 4:2) <-> CO2 + H+ + 2-Methylbutanoyl-CoA + Ferredoxin (reduced form 4:2)  (cytosol)

12. Propanoyl-CoA: succinate CoA-transferase, EC 2.8.3.1
   Propanoyl-CoA + Succinate -> Propionate (n-C3:0) + Succinyl-CoA  (cytosol)
   Genes: WP_088521909.1

13. Propionate kinase, EC 2.7.2.15
   ADP + Propanoyl phosphate <-> ATP + Propionate (n-C3:0)  (cytosol)
   Genes: WP_088520511.1 or WP_088521590.1

14. Methylmalonyl-CoA mutase
   Succinyl-CoA -> (S)-Methylmalonyl-CoA  (cytosol)
   Genes: WP_088521638.1

15. Methylmalonyl-CoA epimerase, EC 5.1.99.1
   (R)-Methylmalonyl-CoA <-> (S)-Methylmalonyl-CoA  (cytosol)
   Genes: WP_088519009.1 or WP_088522296.1

16. Methylmalonyl-CoA mutase, EC 5.4.99.2
   Succinyl-CoA -> (R)-Methylmalonyl-CoA  (cytosol)
   Genes: WP_088521638.1 or (WP_088519364.1 and WP_088519554.1)

17. Phosphate acetyltransferase, EC 2.3.1.8
   Phosphate + Propanoyl-CoA -> CoA + Propanoyl phosphate  (cytosol)

18. N-acetyl-D-mannosamine kinase, EC 2.7.1.60
   N-Acetyl-D-mannosamine + ATP -> N-Acetyl-D-mannosamine 6-phosphate + ADP + H+  (cytosol)

19. L-fucose isomerase, EC 5.3.1.3
   D Arabinose <-> D-Ribulose  (cytosol)
   Genes: WP_088521017.1

20. Arginine deiminase, EC 3.5.3.6
   L-Arginine + H2O -> L-Citrulline + Ammonium  (cytosol)
   Genes: WP_088521287.1

21. 3,5-cyclic-nucleotide phosphodiesterase
   H2O + Cyclic diguanosine monophosphate -> H+ + 5-Phosphoguanylyl(3->5)guanosine  (cytosol)
   Genes: WP_088518948.1 or WP_088519742.1 or WP_088521542.1 or WP_088521997.1 or WP_088522043.1 or WP_088522112.1 or WP_088522550.1

22. D(-)-tartrate dehydratase, EC 4.2.1.81
   D-tartrate -> H2O + Oxaloacetate  (cytosol)
   Genes: WP_088521539.1 or WP_088521911.1

23. Glycerol-3-phosphate dehydrogenase (NADP), EC 1.1.1.94
   Glycerol 3-phosphate + NADP+ <-> Dihydroxyacetone phosphate + H+ + NADPH  (cytosol)
   Genes: WP_088520953.1

24. Hydroxypyruvate reductase (NADH), EC 1.1.1.81
   H+ + Hydroxypyruvate + NADH -> (R)-Glycerate + NAD+  (cytosol)
   Genes: WP_088519070.1 or WP_088520078.1 or WP_088521926.1

25. B-galactosidase, EC 3.2.1.23
   H2O + Lactose -> D-Galactose + D-Glucose  (cytosol)
   Genes: WP_088520434.1

26. Galactokinase, EC 2.7.1.6
   ATP + D-Galactose <-> ADP + Alpha-D-Galactose 1-phosphate + H+  (cytosol)
   Genes: WP_088521242.1

27. UDPglucose--hexose-1-phosphate uridylyltransferase, EC 2.7.7.12
   Alpha-D-Galactose 1-phosphate + UDPglucose <-> D-Glucose 1-phosphate + UDPgalactose  (cytosol)

28. Phosphoglucomutase, EC 5.4.2.5
   D-Glucose 1-phosphate <-> D-Glucose 6-phosphate  (cytosol)
   Genes: WP_088518851.1 or WP_088520937.1

29. Alpha,alpha-trehalose-phosphate synthase (UDP-forming), EC 2.4.1.15
   D-Glucose 6-phosphate + UDPglucose -> H+ + Alpha,alpha'-Trehalose 6-phosphate + UDP  (cytosol)
   Genes: WP_088520512.1

30. Trehalose-6-phosphate hydrolase, EC 3.2.1.93
   H2O + Alpha,alpha'-Trehalose 6-phosphate -> D-Glucose 6-phosphate + D-Glucose  (cytosol)
   Genes: WP_088518720.1

31. Xylose isomerase, EC 5.3.1.5
   D-Glucose <-> D-Fructose  (cytosol)

32. Hexokinase (D-fructose:ATP), EC 2.7.1.4
   ATP + D-Fructose -> ADP + D-Fructose 6-phosphate + H+  (cytosol)

33. Mannose-6-phosphate isomerase, EC 5.3.1.8
   D-Mannose 6-phosphate <-> D-Fructose 6-phosphate  (cytosol)
   Genes: WP_088521121.1

34. Trehalose-phosphatase, EC 3.1.3.12
   H2O + Alpha,alpha'-Trehalose 6-phosphate -> Phosphate + Trehalose  (cytosol)
   Genes: WP_088520511.1

35. Maltose trehalose isomerase, EC 5.4.99.16
   Trehalose <-> Maltose  (cytosol)

36. Amylomaltase (maltotriose), EC 2.4.1.25
   Maltose + Maltotriose -> D-Glucose + Maltotetraose  (cytosol)
   Genes: WP_088519591.1

37. Amylomaltase (maltotetraose), EC 2.4.1.25
   Maltose + Maltotetraose -> D-Glucose + Maltopentaose  (cytosol)
   Genes: WP_088519591.1

38. Amylomaltase (maltopentaose), EC 2.4.1.25
   Maltose + Maltopentaose -> D-Glucose + Maltohexaose  (cytosol)
   Genes: WP_088519591.1

39. Amylomaltase (maltohexaose), EC 2.4.1.25
   Maltose + Maltohexaose -> D-Glucose + Maltoheptaose  (cytosol)
   Genes: WP_088519591.1

40. Maltodextrin glucosidase (maltoheptaose), EC 3.2.1.20
   H2O + Maltoheptaose -> D-Glucose + Maltohexaose  (cytosol)
   Genes: WP_088518720.1

41. Maltodextrin glucosidase (maltohexaose), EC 3.2.1.20
   H2O + Maltohexaose -> D-Glucose + Maltopentaose  (cytosol)
   Genes: WP_088518720.1

42. Maltodextrin glucosidase (maltopentaose), EC 3.2.1.74
   H2O + Maltopentaose -> D-Glucose + Maltotetraose  (cytosol)
   Genes: WP_088518720.1

43. Maltodextrin glucosidase (maltotetraose)
   H2O + Maltotetraose -> D-Glucose + Maltotriose  (cytosol)
   Genes: WP_088518720.1

44. Maltodextrin glucosidase (maltotriose), EC 3.2.1.20
   H2O + Maltotriose -> D-Glucose + Maltose  (cytosol)
   Genes: WP_088518720.1

45. UDPglucose 4-epimerase, EC 5.1.3.2
   UDPglucose <-> UDPgalactose  (cytosol)
   Genes: WP_088518635.1 or WP_088519338.1 or WP_088520454.1 or WP_088520990.1

46. B-galactosidase, EC 3.2.1.23
   H2O + Lactose -> D-Galactose + D-Glucose  (periplasm)
   Genes: WP_088520434.1

47. Lactaldehyde dehydrogenase, EC 1.2.1.22
   H2O + L-Lactaldehyde + NAD+ -> 2 H+ + L-Lactate + NADH  (cytosol)
   Genes: WP_088519150.1 or WP_088519629.1

48. Lacaldehyde reductase (S-propane-1,2-diol forming), EC 1.1.1.77
   H+ + L-Lactaldehyde + NADH <-> (S)-Propane-1,2-diol + NAD+  (cytosol)

49. Malate decarboxylating oxidoreductase (decarboxylating), EC 1.1.1.83
   D-Malate + NAD+ -> CO2 + NADH + Pyruvate  (cytosol)

50. 2-methylcitrate dehydratase, EC 4.2.1.79
   2-Methylcitrate -> Cis-2-Methylaconitate + H2O  (cytosol)

51. 2-methylisocitrate dehydratase, EC 4.2.1.99
   Cis-2-Methylaconitate + H2O <-> Methylisocitrate  (cytosol)
   Genes: WP_088520875.1

52. Phenylacetate-CoA ligase, EC 6.2.1.30
   ATP + CoA + Phenylacetic acid -> AMP + Phenylacetyl-CoA + Diphosphate  (cytosol)
   Genes: WP_088519469.1 or WP_088522256.1

53. Ring 1,2-phenylacetyl-CoA epoxidase (NADPH)
   H+ + NADPH + O2 + Phenylacetyl-CoA -> H2O + NADP+ + Ring 1,2-epoxyphenylacetyl-CoA  (cytosol)

54. Ring 1,2-epoxyphenylacetyl-CoA isomerase (oxepin-CoA forming)
   Ring 1,2-epoxyphenylacetyl-CoA <-> 2-oxepin-2(3H)-ylideneacetyl-CoA  (cytosol)
   Genes: WP_088519283.1

55. Oxepin-CoA hydrolase/ 3-oxo-5,6-dehydrosuberyl-CoA semialdehyde dehydrogenase (NADP+)
   2-oxepin-2(3H)-ylideneacetyl-CoA + 2 H2O + NADP+ -> 3-oxo-5,6-dehydrosuberyl-CoA + 2 H+ + NADPH  (cytosol)
   Genes: WP_088520811.1

56. 3-oxo-5,6-dehydrosuberyl-CoA thiolase, EC 2.3.1.223
   3-oxo-5,6-dehydrosuberyl-CoA + CoA -> 2,3-dehydroadipyl-CoA + Acetyl-CoA  (cytosol)

57. 2,3-dehydroadipyl-CoA hydratase, EC 4.2.1.17
   2,3-dehydroadipyl-CoA + H2O <-> (3S)-3-Hydroxyadipyl-CoA  (cytosol)
   Genes: WP_088519283.1

58. 3-hydroxyadipyl-CoA dehydrogenase (NAD+), EC 1.1.1.35
   (3S)-3-Hydroxyadipyl-CoA + NAD+ <-> H+ + NADH + 3-Oxoadipyl-CoA  (cytosol)

59. Phosphoglycolate phosphatase, EC 3.1.3.18
   2-Phosphoglycolate + H2O -> Glycolate + Phosphate  (cytosol)
   Genes: WP_088518851.1 or WP_088519696.1 or WP_088519703.1 or WP_088520559.1 or WP_088520629.1

60. Glycolate oxidase
   Glycolate + Ubiquinone-8 -> Glyoxylate + Ubiquinol-8  (cytosol)
   Genes: (WP_088518688.1 and WP_088518689.1) or (WP_088518688.1 and WP_088518689.1 and WP_088518690.1)

61. Glycolate oxidase
   Glycolate + Menaquinone 8 -> Glyoxylate + Menaquinol 8  (cytosol)
   Genes: (WP_088518688.1 and WP_088518689.1) or (WP_088518688.1 and WP_088518689.1 and WP_088518690.1)

62. Glycolate oxidase
   2-Demethylmenaquinone 8 + Glycolate -> 2-Demethylmenaquinol 8 + Glyoxylate  (cytosol)
   Genes: (WP_088518688.1 and WP_088518689.1) or (WP_088518688.1 and WP_088518689.1 and WP_088518690.1)

63. Phosphomannomutase, EC 5.4.2.8
   D-Mannose 1-phosphate <-> D-Mannose 6-phosphate  (cytosol)
   Genes: WP_088520937.1

64. Mannose 6-phosphate phosphatase
   H2O + D-Mannose 6-phosphate -> D-Mannose + Phosphate  (cytosol)
   Genes: WP_088520243.1

65. Hexokinase (D-mannose:ATP), EC 2.7.1.7
   ATP + D-Mannose -> ADP + H+ + D-Mannose 6-phosphate  (cytosol)

66. Phosphopentomutase, EC 5.4.2, 5.4.2.2, 5.4.2.7
   Alpha-D-Ribose 1-phosphate <-> Alpha-D-Ribose 5-phosphate  (cytosol)
   Genes: WP_088520048.1 or WP_088520937.1

67. Ribokinase, EC 2.7.1.15
   ATP + D-Ribose -> ADP + H+ + Alpha-D-Ribose 5-phosphate  (cytosol)
   Genes: WP_088520734.1

68. Sucrose hydrolyzing enzyme, EC 3.2.1.48
   H2O + Sucrose -> D-Fructose + D-Glucose  (cytosol)
   Genes: WP_088518720.1

69. L(+)-tartrate dehydratase, EC 4.2.1.32
   L-tartrate -> H2O + Oxaloacetate  (cytosol)
   Genes: WP_088522264.1 and WP_088522265.1

Genes: WP_088521204.1, WP_088519837.1, WP_088521242.1, WP_088520981.1, WP_088519629.1, WP_088518579.1, WP_088519150.1, WP_088519591.1, WP_088521017.1, WP_088521287.1, WP_088518948.1, WP_088519742.1, WP_088521542.1, WP_088521997.1, WP_088522043.1, WP_088522112.1, WP_088522550.1, WP_088519283.1, WP_088521539.1, WP_088521911.1, WP_088520953.1, WP_088518688.1, WP_088518689.1, WP_088518690.1, WP_088519070.1, WP_088520078.1, WP_088521926.1, WP_088520434.1, WP_088521121.1, WP_088520875.1, WP_088518720.1, WP_088519009.1, WP_088522296.1, WP_088521638.1, WP_088519364.1, WP_088519554.1, WP_088520243.1, WP_088520811.1, WP_088519469.1, WP_088522256.1, WP_088518851.1, WP_088519696.1, WP_088519703.1, WP_088520559.1, WP_088520629.1, WP_088520937.1, WP_088520511.1, WP_088521590.1, WP_088521909.1, WP_088520048.1, WP_088520734.1, WP_088522264.1, WP_088522265.1, WP_088520512.1, WP_088518635.1, WP_088519338.1, WP_088520454.1, WP_088520990.1

Subsystem: Alternate Carbon Metabolism